# Valine, leucine and isoleucine biosynthesis - Alteromonas stellipolaris R10SW13
KEGG pathway aaw00290
Organism: Alteromonas stellipolaris R10SW13 (Prokaryotes > Bacteria > other Gammaproteobacteria > Alteromonas)
Projected from a reference pathway through KEGG orthologs, so not all of it need apply to this organism.
Class: Metabolism > Amino acid metabolism

## Valine/isoleucine biosynthesis, pyruvate => valine / 2-oxobutanoate => isoleucine (module M00019, complete in this genome)
(1) Pyruvate => (S)-2-Acetolactate. (S)-2-Acetolactate + CO2 <=> 2 Pyruvate (R00226, EC 2.2.1.6). Catalysed by acetolactate synthase I/II/III large subunit: AVL56_02255, AVL56_18190; acetolactate synthase I/III small subunit: ilvH (AVL56_02260).
(2) (S)-2-Acetolactate <=> 3-Hydroxy-3-methyl-2-oxobutanoic acid (R05071, EC 1.1.1.86). Catalysed by ketol-acid reductoisomerase: AVL56_19570.
(3) 3-Hydroxy-3-methyl-2-oxobutanoic acid <=> (R)-2,3-Dihydroxy-3-methylbutanoate. (R)-2,3-Dihydroxy-3-methylbutanoate + NADP+ <=> 3-Hydroxy-3-methyl-2-oxobutanoic acid + NADPH + H+ (R04440, EC 1.1.1.86). Catalysed by ketol-acid reductoisomerase: AVL56_19570.
  Alternative to steps 2-3: (S)-2-Acetolactate => (R)-2,3-Dihydroxy-3-methylbutanoate. (R)-2,3-Dihydroxy-3-methylbutanoate + NADP+ <=> (S)-2-Acetolactate + NADPH + H+ (R04439, EC 1.1.1.86). Catalysed by ketol-acid reductoisomerase: AVL56_19570.
(4) (R)-2,3-Dihydroxy-3-methylbutanoate => 3-Methyl-2-oxobutanoic acid. (R)-2,3-Dihydroxy-3-methylbutanoate <=> 3-Methyl-2-oxobutanoic acid + H2O (R04441, EC 4.2.1.9). Catalysed by dihydroxy-acid dehydratase: AVL56_19545.
(5) 3-Methyl-2-oxobutanoic acid => L-Valine. L-Valine + 2-Oxoglutarate <=> 3-Methyl-2-oxobutanoic acid + L-Glutamate (R01214, EC 2.6.1.42). Catalysed by branched-chain amino acid aminotransferase: AVL56_19550.
(6) New starting compound: 2-Oxobutanoate => (S)-2-Aceto-2-hydroxybutanoate. Pyruvate + 2-Oxobutanoate <=> (S)-2-Aceto-2-hydroxybutanoate + CO2 (R08648, EC 2.2.1.6). Catalysed by acetolactate synthase I/II/III large subunit: AVL56_02255, AVL56_18190; acetolactate synthase I/III small subunit: ilvH.
(7) (S)-2-Aceto-2-hydroxybutanoate <=> (R)-3-Hydroxy-3-methyl-2-oxopentanoate (R05069, EC 1.1.1.86). Catalysed by ketol-acid reductoisomerase: AVL56_19570.
(8) (R)-3-Hydroxy-3-methyl-2-oxopentanoate <=> (R)-2,3-Dihydroxy-3-methylpentanoate. (R)-2,3-Dihydroxy-3-methylpentanoate + NADP+ <=> (R)-3-Hydroxy-3-methyl-2-oxopentanoate + NADPH + H+ (R05068, EC 1.1.1.86). Catalysed by ketol-acid reductoisomerase: AVL56_19570.
(9) (R)-2,3-Dihydroxy-3-methylpentanoate => (S)-3-Methyl-2-oxopentanoic acid. (R)-2,3-Dihydroxy-3-methylpentanoate <=> (S)-3-Methyl-2-oxopentanoic acid + H2O (R05070, EC 4.2.1.9). Catalysed by dihydroxy-acid dehydratase: AVL56_19545.
(10) (S)-3-Methyl-2-oxopentanoic acid => L-Isoleucine. L-Isoleucine + 2-Oxoglutarate <=> (S)-3-Methyl-2-oxopentanoic acid + L-Glutamate (R02199, EC 2.6.1.42). Catalysed by branched-chain amino acid aminotransferase: AVL56_19550.

## Leucine biosynthesis, 2-oxoisovalerate => 2-oxoisocaproate (module M00432, complete in this genome)
(1) 3-Methyl-2-oxobutanoic acid + Acetyl-CoA => alpha-Isopropylmalate. alpha-Isopropylmalate + CoA <=> Acetyl-CoA + 3-Methyl-2-oxobutanoic acid + H2O (R01213, EC 2.3.3.13). Catalysed by 2-isopropylmalate synthase: AVL56_04535.
(2) alpha-Isopropylmalate <=> (2R,3S)-3-Isopropylmalate. alpha-Isopropylmalate <=> 2-Isopropylmaleate + H2O (R03968, EC 4.2.1.33). Catalysed by 3-isopropylmalate/(R)-2-methylmalate dehydratase large subunit: AVL56_04525, AVL56_14635; 3-isopropylmalate/(R)-2-methylmalate dehydratase small subunit: leuD (AVL56_04520), leuD (AVL56_14630). Then: (2R,3S)-3-Isopropylmalate <=> 2-Isopropylmaleate + H2O (R04001, EC 4.2.1.33). Catalysed by 3-isopropylmalate/(R)-2-methylmalate dehydratase large subunit: AVL56_04525, AVL56_14635; 3-isopropylmalate/(R)-2-methylmalate dehydratase small subunit: leuD.
(3) (2R,3S)-3-Isopropylmalate => 4-Methyl-2-oxopentanoate. (2R,3S)-3-Isopropylmalate + NAD+ <=> (2S)-2-Isopropyl-3-oxosuccinate + NADH + H+ (R04426, EC 1.1.1.85). Catalysed by 3-isopropylmalate dehydrogenase: AVL56_04530. Then: 4-Methyl-2-oxopentanoate + CO2 <=> (2S)-2-Isopropyl-3-oxosuccinate (R01652). Non-enzymatic.

## Isoleucine biosynthesis, pyruvate => 2-oxobutanoate (module M00535, partly present)
(1) Pyruvate => (R)-2-Methylmalate. Reaction R07399. No gene is listed for this step.
(2) (R)-2-Methylmalate => 2-Methylmaleate. (R)-2-Methylmalate <=> 2-Methylmaleate + H2O (R03896, EC 4.2.1.35). Catalysed by 3-isopropylmalate/(R)-2-methylmalate dehydratase large subunit: AVL56_04525, AVL56_14635; 3-isopropylmalate/(R)-2-methylmalate dehydratase small subunit: leuD.
(3) 2-Methylmaleate => D-erythro-3-Methylmalate. 2-Methylmaleate + H2O <=> D-erythro-3-Methylmalate (R03898, EC 4.2.1.35). Catalysed by 3-isopropylmalate/(R)-2-methylmalate dehydratase large subunit: AVL56_04525, AVL56_14635; 3-isopropylmalate/(R)-2-methylmalate dehydratase small subunit: leuD.
(4) D-erythro-3-Methylmalate => 2-Oxobutanoate. 2-Oxobutanoate + CO2 + NADH + H+ <=> D-erythro-3-Methylmalate + NAD+ (R00994, EC 1.1.1.85). Catalysed by 3-isopropylmalate dehydrogenase: AVL56_04530.

## Further reactions
  L-Threonine => 2-Oxobutanoate. L-Threonine <=> 2-Oxobutanoate + Ammonia (R00996, EC 4.3.1.19). Catalysed by threonine dehydratase: AVL56_16835, AVL56_19540.
  3-Methyl-2-oxobutanoic acid <=> L-Valine. L-Valine + Pyruvate <=> 3-Methyl-2-oxobutanoic acid + L-Alanine (R01215, EC 2.6.1.66). Catalysed by alanine-synthesizing transaminase: AVL56_06220.
  3-Methyl-2-oxobutanoic acid => L-Valine. L-Valine + H2O + NAD+ <=> 3-Methyl-2-oxobutanoic acid + Ammonia + NADH + H+ (R01434, EC 1.4.1.9). Catalysed by leucine dehydrogenase: AVL56_09805.
  (S)-3-Methyl-2-oxopentanoic acid => L-Isoleucine. L-Isoleucine + NAD+ + H2O <=> (S)-3-Methyl-2-oxopentanoic acid + Ammonia + NADH + H+ (R02196, EC 1.4.1.9). Catalysed by leucine dehydrogenase: AVL56_09805.
  L-Leucine <=> 4-Methyl-2-oxopentanoate. L-Leucine + H2O + NAD+ <=> 4-Methyl-2-oxopentanoate + Ammonia + NADH + H+ (R01088, EC 1.4.1.9). Catalysed by leucine dehydrogenase: AVL56_09805.
  L-Leucine <=> 4-Methyl-2-oxopentanoate. L-Leucine + 2-Oxoglutarate <=> 4-Methyl-2-oxopentanoate + L-Glutamate (R01090, EC 2.6.1.42). Catalysed by branched-chain amino acid aminotransferase: AVL56_19550.

## Compounds on the reference map, across all species
Pyruvate; Acetyl-CoA; 2-Oxobutanoate; L-Leucine; 3-Methyl-2-oxobutanoic acid; L-Valine; L-Threonine; 4-Methyl-2-oxopentanoate; L-Isoleucine; (S)-3-Methyl-2-oxopentanoic acid; 2-Methylmaleate; alpha-Isopropylmalate; (R)-2-Methylmalate; 2-Isopropylmaleate; 3-Hydroxy-3-methyl-2-oxobutanoic acid; (2S)-2-Isopropyl-3-oxosuccinate; (R)-2,3-Dihydroxy-3-methylbutanoate; (2R,3S)-3-Isopropylmalate; (S)-2-Aceto-2-hydroxybutanoate; (R)-2,3-Dihydroxy-3-methylpentanoate; (S)-2-Acetolactate; D-erythro-3-Methylmalate; (R)-3-Hydroxy-3-methyl-2-oxopentanoate

## Modules complete in this genome
  Valine/isoleucine biosynthesis, pyruvate => valine / 2-oxobutanoate => isoleucine (M00019)
  Isoleucine biosynthesis, threonine => 2-oxobutanoate => isoleucine (M00570)
  Leucine biosynthesis, 2-oxoisovalerate => 2-oxoisocaproate (M00432)

## Related pathways
  Glycine, serine and threonine metabolism; Valine, leucine and isoleucine degradation; Pyruvate metabolism
